RNA processing > organelle machinery > RNA modification > C-to-U RNA editing > PPR-type RNA editing factor activities > RNA editing factor (OTP86)
Capsicum annuum, MapMan bin assignment (PLAZA 5.0)

Identifier: 16.11.3.3.4.51
Parent bin: RNA processing > organelle machinery > RNA modification > C-to-U RNA editing > PPR-type RNA editing factor activities

Genes assigned to this bin (1):
- CAN.G1072.7
